EMBL GEMs Dinoroseobacter shibae DFL 12 DSM 16493: Lipids
Organism: Dinoroseobacter shibae DFL 12 DSM 16493
5 reactions and 2 genes.
The model file names no subsystems; reactions are grouped by the subsystem or pathway that their identifiers have in BiGG, VMH, KEGG or MetaCyc, so a group may be only a fragment of its pathway.

1. Acetyl CoA C acyltransferase  decanoyl CoA, EC 2.3.1.16
   Acetyl-CoA + Decanoyl CoA ⇌ 3-Oxododecanoyl-CoA + CoA  (cytosol)

2. Acetyl CoA C acyltransferase  dodecanoyl CoA
   Acetyl-CoA + Dodecanoyl CoA n C120CoA ⇌ 3-Oxotetradecanoyl-CoA + CoA  (cytosol)

3. Acyl CoA dehydrogenase  2 methylbutnoyl CoA, EC 1.3.99.2
   O2 + 2 2-Methylbutanoyl-CoA → 2 H2O + 2 Trans-2-Methylbut-2-enoyl-CoA  (cytosol)
   Genes: WP_012178422.1

4. Acyl CoA dehydrogenase  decanoyl CoA, EC 1.1.1, 1.3.99.3
   NAD+ + Decanoyl CoA ⇌ Trans-Dec-2-enoyl-CoA + H+ + NADH  (cytosol)
   Genes: WP_012177516.1 or WP_012178422.1

5. Acyl CoA dehydrogenase  dodecanoyl CoA
   NAD+ + Dodecanoyl CoA n C120CoA ⇌ H+ + NADH + Trans Dodec 2 enoyl CoA  (cytosol)
   Genes: WP_012177516.1 or WP_012178422.1

Genes: WP_012178422.1, WP_012177516.1